A KEGG organism pathway
Organism: Phoxinus phoxinus (Eurasian minnow)
Derived from the reference map by orthology, which does not show that the pathway is active here.
Only part of this genome's gene assignments is listed here.

[Reactions]
  D-Glucose 1-phosphate <=> D-Glucose 6-phosphate (R08639, EC 5.4.2.2). Catalysed by phosphoglucomutase: LOC306998275 (306998275), pgm1 (307007164).
  D-Glucose => D-Glucose 6-phosphate. ATP + D-Glucose <=> ADP + D-Glucose 6-phosphate (R00299, EC 2.7.1.1). Catalysed by hexokinase: hk2 (306995685), hkdc1 (307010335), hk1 (307010336).
  D-Glucose 6-phosphate => D-Glucose. D-Glucose 6-phosphate + H2O <=> D-Glucose + Orthophosphate (R00303, EC 3.1.3.9). Catalysed by glucose-6-phosphatase: g6pc1a.1 (306989118), g6pc3 (306989216), g6pc1a.2 (306989358), g6pc1b (307010095).
  D-Glucose 1-phosphate => alpha-D-Glucose 1,6-bisphosphate. 3-Phospho-D-glyceroyl phosphate + D-Glucose 1-phosphate <=> 3-Phospho-D-glycerate + alpha-D-Glucose 1,6-bisphosphate (R01660, EC 2.7.1.106). Catalysed by glucose-1,6-bisphosphate synthase: pgm2l1 (306996614).
  Maltose => D-Glucose. Maltose + H2O <=> 2 D-Glucose (R00028, EC 3.2.1.20). Catalysed by neutral alpha-glucosidase C: ganc (307009024).
  UDP-glucose => D-Glucose 1-phosphate. UDP-glucose + H2O <=> UMP + D-Glucose 1-phosphate (R00287, EC 3.6.1.9). Catalysed by ectonucleotide pyrophosphatase/phosphodiesterase family member 1/3: LOC306987154 (306987154), enpp1 (307012447).
  Sucrose => D-Glucose + D-Fructose. Sucrose + H2O <=> D-Fructose + D-Glucose (R00801, EC 3.2.1.20). Catalysed by neutral alpha-glucosidase C: ganc.
  D-Fructose => D-Fructose 6-phosphate. ATP + D-Fructose <=> ADP + D-Fructose 6-phosphate (R00760, EC 2.7.1.1). Catalysed by hexokinase: hk2, hkdc1, hk1.

Name of this pathway: Starch and sucrose metabolism - Phoxinus phoxinus (Eurasian minnow)
KEGG pathway pphx00500
Class: Metabolism > Carbohydrate metabolism
